Mucilaginibacter sp. P25
========================

Carbohydrate-active enzymes of this genome, by CAZy family (locus or protein name [GenBank protein]).
Taxonomy ID: 3423945
Lineage: cellular organisms; Bacteria; Pseudomonadati; FCB group; Bacteroidota/Chlorobiota group; Bacteroidota; Sphingobacteriia; Sphingobacteriales; Sphingobacteriaceae; Mucilaginibacter; unclassified Mucilaginibacter
Glycoside Hydrolases (GH) in 249 proteins; GlycosylTransferases (GT) in 99 proteins; Polysaccharide Lyases (PL) in 10 proteins; Carbohydrate Esterases (CE) in 21 proteins; Carbohydrate-Binding Modules (CBM) in 36 proteins

GH1 (1): ACRQ5D_25040 [XUY11891.1]
GH2 (17): ACRQ5D_16650 (fragment) [XUY16791.1]; ACRQ5D_16295 (fragment) [XUY16469.1]; ACRQ5D_26125 (fragment) [XUY12085.1]; ACRQ5D_28415 [XUY12487.1]; ACRQ5D_16380 [XUY16486.1]; ACRQ5D_17185 (fragment) [XUY16632.1]; ACRQ5D_33150 (fragment) [XUY13344.1]; ACRQ5D_00830 [XUY13753.1]; ACRQ5D_14505 [XUY16150.1]; ACRQ5D_16655 (fragment) [XUY16537.1]; ACRQ5D_26120 (fragment) [XUY12084.1]; ACRQ5D_12630 (GalB) [XUY15829.1]; ACRQ5D_24885 [XUY11862.1]; ACRQ5D_16450 [XUY16499.1]; ACRQ5D_16300 (fragment) [XUY16470.1]; ACRQ5D_17190 (fragment) [XUY16633.1]; ACRQ5D_30870 [XUY12934.1]
GH2+CBM32 (1): ACRQ5D_27515 [XUY12336.1]
GH2+CBM57 (1): ACRQ5D_16260 (fragment) [XUY16462.1]
GH3 (11): ACRQ5D_30150 [XUY12798.1]; ACRQ5D_09960 [XUY15358.1]; ACRQ5D_21800 (fragment) [XUY11306.1]; ACRQ5D_12120 [XUY15745.1]; ACRQ5D_21795 (fragment) [XUY11305.1]; ACRQ5D_33155 (fragment) [XUY13345.1]; ACRQ5D_28455 [XUY12495.1]; ACRQ5D_21840 [XUY11312.1]; ACRQ5D_17145 (BglX) [XUY16624.1]; ACRQ5D_15980 [XUY16413.1]; ACRQ5D_09955 [XUY15357.1]
GH5 (8): ACRQ5D_08165 (fragment) [XUY15042.1]; ACRQ5D_33170 (fragment) [XUY13348.1]; ACRQ5D_33165 (fragment) [XUY13347.1]; ACRQ5D_14475 (fragment) [XUY16144.1]; ACRQ5D_33110 [XUY13336.1]; ACRQ5D_21775 (fragment) [XUY11301.1]; ACRQ5D_21965 (fragment) [XUY11337.1]; ACRQ5D_13790 (fragment) [XUY16763.1]
GH5+CBM6 (1): ACRQ5D_08160 (fragment) [XUY15041.1]
GH8 (1): ACRQ5D_17200 [XUY16634.1]
GH9 (6): ACRQ5D_25280 (fragment) [XUY16856.1]; ACRQ5D_20740 (fragment) [XUY11115.1]; ACRQ5D_25585 (fragment) [XUY11984.1]; ACRQ5D_20745 (fragment) [XUY11116.1]; ACRQ5D_25580 (fragment) [XUY16864.1]; ACRQ5D_25285 (fragment) [XUY11933.1]
GH10 (4): ACRQ5D_24740 [XUY11838.1]; ACRQ5D_21855 (fragment) [XUY11315.1]; ACRQ5D_21865 (fragment) [XUY11317.1]; ACRQ5D_01860 [XUY13939.1]
GH13 (6): ACRQ5D_17010 [XUY16603.1]; ACRQ5D_09635 (fragment) [XUY15296.1]; ACRQ5D_10175 (fragment) [XUY15397.1]; ACRQ5D_10180 (fragment) [XUY16731.1]; ACRQ5D_17030 [XUY16605.1]; ACRQ5D_09630 (fragment) [XUY15295.1]
GH15 (1): ACRQ5D_23455 [XUY11607.1]
GH16 (3): ACRQ5D_19305 [XUY10848.1]; ACRQ5D_29415 [XUY12671.1]; ACRQ5D_03890 [XUY14293.1]
GH16+CBM92 (1): ACRQ5D_08400 [XUY15080.1]
GH18 (2): ACRQ5D_11715 (fragment) [XUY15668.1]; ACRQ5D_13280 [XUY15942.1]
GH18+CBM92 (1): ACRQ5D_11710 (fragment) [XUY16744.1]
GH19 (3): ACRQ5D_12710 (fragment) [XUY15844.1]; ACRQ5D_19745 [XUY10932.1]; ACRQ5D_12715 (fragment) [XUY15845.1]
GH20 (9): ACRQ5D_20730 [XUY11113.1]; ACRQ5D_05960 [XUY14652.1]; ACRQ5D_20760 (fragment) [XUY16818.1]; ACRQ5D_05720 (fragment) [XUY14607.1]; ACRQ5D_15920 (fragment) [XUY16403.1]; ACRQ5D_05725 (fragment) [XUY14608.1]; ACRQ5D_23150 [XUY11551.1]; ACRQ5D_27655 [XUY12361.1]; ACRQ5D_15975 [XUY16412.1]
GH23 (1): ACRQ5D_07705 (fragment) [XUY14958.1]
GH23+CBM50 (1): ACRQ5D_12520 [XUY15810.1]
GH25 (1): ACRQ5D_18205 [XUY10645.1]
GH26 (5): ACRQ5D_01380 [XUY13854.1]; ACRQ5D_22330 [XUY11401.1]; ACRQ5D_26055 (fragment) [XUY12073.1]; ACRQ5D_26060 (fragment) [XUY12074.1]; ACRQ5D_26050 (fragment) [XUY12072.1]
GH27 (3): ACRQ5D_02555 [XUY14052.1]; ACRQ5D_01295 [XUY13839.1]; ACRQ5D_16740 (fragment) [XUY16553.1]
GH28 (5): ACRQ5D_00630 (fragment) [XUY13715.1]; ACRQ5D_26135 [XUY12087.1]; ACRQ5D_14545 [XUY16158.1]; ACRQ5D_00635 (fragment) [XUY13716.1]; ACRQ5D_16205 [XUY16456.1]
GH29 (18): ACRQ5D_31025 [XUY12960.1]; ACRQ5D_01135 [XUY13809.1]; ACRQ5D_20470 [XUY11064.1]; ACRQ5D_33145 (fragment) [XUY13343.1]; ACRQ5D_33200 [XUY13353.1]; ACRQ5D_28425 (fragment) [XUY12489.1]; ACRQ5D_30805 [XUY12922.1]; ACRQ5D_18810 [XUY10755.1]; ACRQ5D_31030 (fragment) [XUY12961.1]; ACRQ5D_33140 (fragment) [XUY13342.1]; ACRQ5D_24555 [XUY11804.1]; ACRQ5D_31035 (fragment) [XUY12962.1]; ACRQ5D_32495 (fragment) [XUY13227.1]; ACRQ5D_33660 (fragment) [XUY13438.1]; ACRQ5D_01120 [XUY13806.1]; ACRQ5D_28400 (fragment) [XUY12486.1]; ACRQ5D_11900 [XUY15703.1]; ACRQ5D_33655 (fragment) [XUY13437.1]
GH29+CBM32 (1): ACRQ5D_28395 (fragment) [XUY12485.1]
GH30 (5): ACRQ5D_24880 [XUY11861.1]; ACRQ5D_06480 (fragment) [XUY14741.1]; ACRQ5D_00295 [XUY13654.1]; ACRQ5D_16640 [XUY16535.1]; ACRQ5D_08170 [XUY15043.1]
GH30+CBM92 (1): ACRQ5D_08405 [XUY15081.1]
GH31 (2): ACRQ5D_13910 [XUY16050.1]; ACRQ5D_17045 [XUY16608.1]
GH32 (2): ACRQ5D_03880 (fragment) [XUY14291.1]; ACRQ5D_03885 (fragment) [XUY14292.1]
GH33 (1): ACRQ5D_16400 [XUY16490.1]
GH35 (6): ACRQ5D_09640 [XUY15297.1]; ACRQ5D_26750 [XUY12195.1]; ACRQ5D_16660 [XUY16538.1]; ACRQ5D_17765 [XUY10568.1]; ACRQ5D_30865 [XUY12933.1]; ACRQ5D_11875 [XUY15699.1]
GH36 (6): ACRQ5D_20215 [XUY11017.1]; ACRQ5D_31120 [XUY12978.1]; ACRQ5D_14930 [XUY16223.1]; ACRQ5D_18800 (fragment) [XUY10753.1]; ACRQ5D_27310 [XUY12300.1]; ACRQ5D_18795 (fragment) [XUY10752.1]
GH37 (1): ACRQ5D_26470 (TreA) [XUY12143.1]
GH39 (1): ACRQ5D_18580 [XUY10713.1]
GH42 (1): ACRQ5D_03140 (fragment) [XUY14150.1]
GH43 (18): ACRQ5D_16550 [XUY16519.1]; ACRQ5D_03145 (fragment) [XUY14151.1]; ACRQ5D_11865 [XUY15697.1]; ACRQ5D_05705 [XUY14604.1]; ACRQ5D_18690 [XUY10733.1]; ACRQ5D_14470 [XUY16143.1]; ACRQ5D_16365 [XUY16483.1]; ACRQ5D_16535 [XUY16516.1]; ACRQ5D_33230 [XUY13358.1]; ACRQ5D_07335 [XUY14896.1]; ACRQ5D_17550 [XUY10525.1]; ACRQ5D_24745 (fragment) [XUY11839.1]; ACRQ5D_02515 [XUY14045.1]; ACRQ5D_14585 [XUY16163.1]; ACRQ5D_16760 (fragment) [XUY16557.1]; ACRQ5D_30875 (fragment) [XUY12935.1]; ACRQ5D_02520 [XUY14046.1]; ACRQ5D_16555 (fragment) [XUY16520.1]
GH43+CBM32 (1): ACRQ5D_16765 (fragment) [XUY16558.1]
GH43+CBM6 (1): ACRQ5D_24735 [XUY11837.1]
GH43+CBM91 (3): ACRQ5D_24750 (fragment) [XUY11840.1]; ACRQ5D_22665 [XUY11462.1]; ACRQ5D_07320 [XUY14893.1]
GH43+CBM91+CBM6 (1): ACRQ5D_07330 [XUY14895.1]
GH50 (2): ACRQ5D_21845 (fragment) [XUY11313.1]; ACRQ5D_21850 (fragment) [XUY11314.1]
GH51 (5): ACRQ5D_24755 [XUY11841.1]; ACRQ5D_16545 [XUY16518.1]; ACRQ5D_02525 (fragment) [XUY16670.1]; ACRQ5D_28625 (fragment) [XUY12527.1]; ACRQ5D_28630 (fragment) [XUY12528.1]
GH53 (1): ACRQ5D_11785 [XUY15681.1]
GH65 (1): ACRQ5D_26475 [XUY12144.1]
GH67 (1): ACRQ5D_11860 [XUY15696.1]
GH73 (1): ACRQ5D_08225 [XUY15053.1]
GH73+CBM50 (1): ACRQ5D_08220 [XUY15052.1]
GH76 (3): ACRQ5D_19175 [XUY10822.1]; ACRQ5D_30620 (fragment) [XUY12888.1]; ACRQ5D_30625 [XUY12889.1]
GH78 (10): ACRQ5D_27495 (fragment) [XUY12332.1]; ACRQ5D_27250 [XUY12288.1]; ACRQ5D_30770 [XUY12915.1]; ACRQ5D_27490 (fragment) [XUY12331.1]; ACRQ5D_16440 [XUY16497.1]; ACRQ5D_00470 [XUY13685.1]; ACRQ5D_16385 [XUY16487.1]; ACRQ5D_15965 [XUY16410.1]; ACRQ5D_16285 [XUY16467.1]; ACRQ5D_33370 [XUY13382.1]
GH88 (1): ACRQ5D_21305 [XUY11214.1]
GH89 (3): ACRQ5D_16525 [XUY16514.1]; ACRQ5D_31020 [XUY12959.1]; ACRQ5D_17760 [XUY10567.1]
GH92 (9): ACRQ5D_27605 (fragment) [XUY12352.1]; ACRQ5D_28385 [XUY12484.1]; ACRQ5D_27520 [XUY12337.1]; ACRQ5D_19120 [XUY10814.1]; ACRQ5D_11425 [XUY15616.1]; ACRQ5D_27610 (fragment) [XUY12353.1]; ACRQ5D_17780 (fragment) [XUY10571.1]; ACRQ5D_28675 (fragment) [XUY12536.1]; ACRQ5D_21070 [XUY11171.1]
GH95 (4): ACRQ5D_07340 [XUY16713.1]; ACRQ5D_18805 [XUY10754.1]; ACRQ5D_16255 [XUY16461.1]; ACRQ5D_30800 [XUY12921.1]
GH97 (5): ACRQ5D_04645 (fragment) [XUY14422.1]; ACRQ5D_06360 [XUY16709.1]; ACRQ5D_33205 (fragment) [XUY13354.1]; ACRQ5D_14555 (fragment) [XUY16772.1]; ACRQ5D_04640 (fragment) [XUY14421.1]
GH105 (3): ACRQ5D_26090 [XUY12078.1]; ACRQ5D_16220 (fragment) [XUY16787.1]; ACRQ5D_16215 (fragment) [XUY16458.1]
GH106 (3): ACRQ5D_26155 (fragment) [XUY12091.1]; ACRQ5D_16460 (fragment) [XUY16501.1]; ACRQ5D_16455 (fragment) [XUY16500.1]
GH109 (1): ACRQ5D_20560 [XUY11082.1]
GH115 (1): ACRQ5D_31010 [XUY16913.1]
GH117 (1): ACRQ5D_26100 (fragment) [XUY12080.1]
GH123 (1): ACRQ5D_31095 [XUY12973.1]
GH125 (1): ACRQ5D_13390 [XUY15961.1]
GH127 (3): ACRQ5D_16465 [XUY16502.1]; ACRQ5D_26200 (fragment) [XUY16870.1]; ACRQ5D_16685 [XUY16543.1]
GH130 (3): ACRQ5D_01390 [XUY13856.1]; ACRQ5D_15470 [XUY16321.1]; ACRQ5D_26465 [XUY12142.1]
GH137 (1): ACRQ5D_16290 [XUY16468.1]
GH138 (1): ACRQ5D_16250 [XUY16789.1]
GH139 (1): ACRQ5D_16470 [XUY16503.1]
GH140 (1): ACRQ5D_16360 [XUY16482.1]
GH142 (1): ACRQ5D_16245 (fragment) [XUY16788.1]
GH143 (1): ACRQ5D_16370 [XUY16484.1]
GH144 (3): ACRQ5D_14305 (fragment) [XUY16116.1]; ACRQ5D_14295 (fragment) [XUY16115.1]; ACRQ5D_14310 (fragment) [XUY16768.1]
GH146 (3): ACRQ5D_16690 [XUY16544.1]; ACRQ5D_09510 (fragment) [XUY16727.1]; ACRQ5D_33070 [XUY13331.1]
GH154 (1): ACRQ5D_30890 (fragment) [XUY12937.1]
GH158 (1): ACRQ5D_26040 (fragment) [XUY12070.1]
GH159 (1): ACRQ5D_14490 [XUY16147.1]
GH171 (1): ACRQ5D_00910 [XUY13767.1]
GHnc (3): ACRQ5D_28550 (fragment) [XUY12512.1]; ACRQ5D_25085 [XUY11898.1]; ACRQ5D_28555 (fragment) [XUY12513.1]
GT1 (2): ACRQ5D_12335 (fragment) [XUY15778.1]; ACRQ5D_12330 (fragment) [XUY15777.1]
GT2 (33): ACRQ5D_13030 [XUY15898.1]; ACRQ5D_33585 [XUY13423.1]; ACRQ5D_13065 (fragment) [XUY15905.1]; ACRQ5D_07920 [XUY14997.1]; ACRQ5D_21215 [XUY11197.1]; ACRQ5D_27220 [XUY12282.1]; ACRQ5D_12265 [XUY16748.1]; ACRQ5D_29020 [XUY12599.1]; ACRQ5D_13130 (fragment) [XUY15918.1]; ACRQ5D_21250 [XUY11203.1]; ACRQ5D_26045 (fragment) [XUY12071.1]; ACRQ5D_00140 [XUY13627.1]; ACRQ5D_13775 [XUY16027.1]; ACRQ5D_02320 [XUY14014.1]; ACRQ5D_13100 [XUY15912.1]; ACRQ5D_13240 [XUY15936.1]; ACRQ5D_21645 [XUY11276.1]; ACRQ5D_23410 [XUY11598.1]; ACRQ5D_12975 [XUY15889.1]; ACRQ5D_21620 (fragment) [XUY11271.1]; ACRQ5D_13055 [XUY15903.1]; ACRQ5D_31885 [XUY13120.1]; ACRQ5D_32385 [XUY13208.1]; ACRQ5D_09130 [XUY15207.1]; ACRQ5D_02480 [XUY14040.1]; ACRQ5D_29530 [XUY12689.1]; ACRQ5D_13070 (fragment) [XUY15906.1]; ACRQ5D_23240 [XUY11566.1]; ACRQ5D_34495 [XUY13596.1]; ACRQ5D_15290 (fragment) [XUY16780.1]; ACRQ5D_31890 [XUY13121.1]; ACRQ5D_00065 [XUY13614.1]; ACRQ5D_21605 [XUY11268.1]
GT4 (40): ACRQ5D_15550 [XUY16335.1]; ACRQ5D_07890 (fragment) [XUY14992.1]; ACRQ5D_29100 (fragment) [XUY12615.1]; ACRQ5D_20605 [XUY11089.1]; ACRQ5D_12990 [XUY15892.1]; ACRQ5D_15560 [XUY16337.1]; ACRQ5D_29095 (fragment) [XUY12614.1]; ACRQ5D_12260 [XUY15765.1]; ACRQ5D_10525 [XUY15457.1]; ACRQ5D_27200 (fragment) [XUY16881.1]; ACRQ5D_29050 [XUY12605.1]; ACRQ5D_07895 (fragment) [XUY14993.1]; ACRQ5D_21200 (fragment) [XUY11195.1]; ACRQ5D_01880 (fragment) [XUY16662.1]; ACRQ5D_21245 (fragment) [XUY16823.1]; ACRQ5D_13105 [XUY15913.1]; ACRQ5D_31920 (fragment) [XUY13125.1]; ACRQ5D_21205 (fragment) [XUY16822.1]; ACRQ5D_27230 [XUY12284.1]; ACRQ5D_29075 [XUY12610.1]; ACRQ5D_09680 (fragment) [XUY15304.1]; ACRQ5D_13200 [XUY15929.1]; ACRQ5D_01800 (fragment) [XUY16660.1]; ACRQ5D_02305 (fragment) [XUY14011.1]; ACRQ5D_13015 (fragment) [XUY16756.1]; ACRQ5D_29025 [XUY12600.1]; ACRQ5D_09685 (fragment) [XUY15305.1]; ACRQ5D_27210 [XUY12280.1]; ACRQ5D_21195 (fragment) [XUY11194.1]; ACRQ5D_27195 (fragment) [XUY12278.1]; ACRQ5D_21125 [XUY11181.1]; ACRQ5D_21130 [XUY11182.1]; ACRQ5D_13010 (fragment) [XUY16755.1]; ACRQ5D_01930 (fragment) [XUY13951.1]; ACRQ5D_21240 (fragment) [XUY11202.1]; ACRQ5D_05825 (BshA) [XUY14627.1]; ACRQ5D_03940 [XUY14300.1]; ACRQ5D_31925 (fragment) [XUY13126.1]; ACRQ5D_02310 [XUY14012.1]; ACRQ5D_31905 (fragment) [XUY13122.1]
GT5 (2): ACRQ5D_10265 (fragment) [XUY15407.1]; ACRQ5D_07100 [XUY14851.1]
GT9 (3): ACRQ5D_02295 [XUY14009.1]; ACRQ5D_31850 [XUY13114.1]; ACRQ5D_29970 [XUY12765.1]
GT20 (2): ACRQ5D_23475 (fragment) [XUY11611.1]; ACRQ5D_23470 (OtsB) (fragment) [XUY11610.1]
GT28 (1): ACRQ5D_13360 (MurG) [XUY16760.1]
GT32 (1): ACRQ5D_00070 (fragment) [XUY13615.1]
GT35 (2): ACRQ5D_11925 (fragment) [XUY15708.1]; ACRQ5D_23895 (GlgP) [XUY11690.1]
GT51 (4): ACRQ5D_28695 [XUY12539.1]; ACRQ5D_01750 (MtgA) [XUY16659.1]; ACRQ5D_08410 [XUY15082.1]; ACRQ5D_21600 (PbpC) [XUY11267.1]
GT119 (2): ACRQ5D_02665 (RodA) [XUY14072.1]; ACRQ5D_13355 [XUY15955.1]
GTnc (7): ACRQ5D_02315 (fragment) [XUY14013.1]; ACRQ5D_13005 [XUY15895.1]; ACRQ5D_20980 [XUY11153.1]; ACRQ5D_21650 [XUY11277.1]; ACRQ5D_30020 [XUY12774.1]; ACRQ5D_21610 [XUY11269.1]; ACRQ5D_13000 [XUY15894.1]
PL1 (2): ACRQ5D_16340 [XUY16478.1]; ACRQ5D_28965 [XUY12589.1]
PL9 (2): ACRQ5D_31055 [XUY12966.1]; ACRQ5D_31050 [XUY12965.1]
PL22 (2): ACRQ5D_26170 (fragment) [XUY12094.1]; ACRQ5D_26165 (fragment) [XUY12093.1]
PL38 (2): ACRQ5D_11720 (fragment) [XUY16745.1]; ACRQ5D_11725 (fragment) [XUY15669.1]
PL42 (1): ACRQ5D_30895 [XUY12938.1]
PLnc (1): ACRQ5D_14535 [XUY16156.1]
CE2 (1): ACRQ5D_18450 [XUY10689.1]
CE4 (1): ACRQ5D_05765 [XUY14616.1]
CE6 (2): ACRQ5D_24675 (fragment) [XUY11827.1]; ACRQ5D_24680 (fragment) [XUY11828.1]
CE8 (1): ACRQ5D_16210 [XUY16457.1]
CE9 (2): ACRQ5D_03725 (NagA) (fragment) [XUY14262.1]; ACRQ5D_03730 (fragment) [XUY14263.1]
CE11 (1): ACRQ5D_08065 [XUY15023.1]
CE12 (3): ACRQ5D_26115 [XUY12083.1]; ACRQ5D_22660 (fragment) [XUY11461.1]; ACRQ5D_26110 [XUY12082.1]
CE14 (1): ACRQ5D_00960 (Bshb1) [XUY13776.1]
CE15 (2): ACRQ5D_11835 (fragment) [XUY15691.1]; ACRQ5D_11840 (fragment) [XUY15692.1]
CE19 (1): ACRQ5D_16405 [XUY16491.1]
CE20 (4): ACRQ5D_11825 (fragment) [XUY15689.1]; ACRQ5D_00560 [XUY13701.1]; ACRQ5D_16475 [XUY16504.1]; ACRQ5D_16375 [XUY16485.1]
CEnc (1): ACRQ5D_15030 [XUY16243.1]
CEnc+CBM48+CEnc (1): ACRQ5D_24730 [XUY11836.1]
CBM6 (1): ACRQ5D_18880 (fragment) [XUY10768.1]
CBM13 (3): ACRQ5D_33050 [XUY13327.1]; ACRQ5D_33075 [XUY16934.1]; ACRQ5D_16635 [XUY16534.1]
CBM13+GHnc (1): ACRQ5D_27600 [XUY12351.1]
CBM32 (2): ACRQ5D_27060 [XUY12253.1]; ACRQ5D_28390 (fragment) [XUY16891.1]
CBM48+CBM48+CBM48+CBM48 (1): ACRQ5D_16880 [XUY16580.1]
CBM48+GH13 (2): ACRQ5D_17055 (GlgB) [XUY16794.1]; ACRQ5D_02510 [XUY14044.1]
CBM50+CBM50 (1): ACRQ5D_18410 [XUY10682.1]
CBM97 (1): ACRQ5D_16270 (fragment) [XUY16464.1]
CBM108 (1): ACRQ5D_07325 [XUY14894.1]
CBM108+CBM3+CBM3 (1): ACRQ5D_14540 [XUY16157.1]
CBMnc (3): ACRQ5D_00780 [XUY13743.1]; ACRQ5D_05530 [XUY14575.1]; ACRQ5D_27115 [XUY12263.1]
CBMnc+GH78 (1): ACRQ5D_06960 [XUY14825.1]